Ubiquinone biosynthesis in Mesorhizobium neociceri

Class: Cofactor biosynthesis. Proteins placed by automatic annotation (unreviewed entries).

Member: 4-hydroxybenzoate polyprenyltransferase (EC 2.5.1.39). Genes: ubiA (H0241_14565, A0A838B641)
  all-trans-octaprenyl diphosphate + 4-hydroxybenzoate = 4-hydroxy-3-(all-trans-octaprenyl)benzoate + diphosphate [RHEA:27782]
Member: 2-methoxy-6-polyprenyl-1,4-benzoquinol methylase (EC 2.1.1.201); demethylmenaquinone methyltransferase (EC 2.1.1.163). Genes: ubiE (H0241_10680, A0A838B247)
  a 2-methoxy-6-(all-trans-polyprenyl)benzene-1,4-diol + S-adenosyl-L-methionine = a 5-methoxy-2-methyl-3-(all-trans-polyprenyl)benzene-1,4-diol + S-adenosyl-L-homocysteine + H(+) [RHEA:28286]
  a 2-demethylmenaquinol + S-adenosyl-L-methionine = a menaquinol + S-adenosyl-L-homocysteine + H(+) [RHEA:42640]
Member: 3-demethylubiquinol 3-O-methyltransferase (EC 2.1.1.64); 2-polyprenyl-6-hydroxyphenol methylase (EC 2.1.1.222). Genes: ubiG (H0241_33210, A0A838BEZ2)
  a 3-demethylubiquinol + S-adenosyl-L-methionine = a ubiquinol + S-adenosyl-L-homocysteine + H(+) [RHEA:44380]
  a 3-(all-trans-polyprenyl)benzene-1,2-diol + S-adenosyl-L-methionine = a 2-methoxy-6-(all-trans-polyprenyl)phenol + S-adenosyl-L-homocysteine + H(+) [RHEA:31411]
Other members. Genes: H0241_08325 (A0A838B396), ubiB (H0241_10685, A0A838B3R4), H0241_27480 (A0A838BBX3), ubiM (H0241_23005, A0A838BBX7)
